MapMan bin: Protein modification > glycosylation > N-linked glycosylation > dolichol-phosphate-linked oligosaccharide precursor assembly > alpha-1,2-mannosyltransferase (ALG9)
Species: Arabidopsis thaliana
Database: MapMan bin assignment (PLAZA 5.0)
Identifier: 18.1.1.4.8
Parent bin: Protein modification > glycosylation > N-linked glycosylation > dolichol-phosphate-linked oligosaccharide precursor assembly

Genes assigned to this bin (1):
- EBS3 (Alg9-like mannosyltransferase family)
